A KEGG organism pathway
Organism: Rickettsia amblyommatis Ac37 (Prokaryotes > Bacteria > Alphaproteobacteria > Rickettsia)
Genes are placed on KEGG's reference pathway by orthology. The organism may not use every step.

## Genes
* AL573_02100: D-alanyl-D-alanine dipeptidase [K08641; EC 3.4.13.22]
* AL573_02200: D-alanine--D-alanine ligase [K01921; EC 6.3.2.4]
* AL573_01100: alanine racemase [K01775; EC 5.1.1.1]
* AL573_05530: UDP-N-acetylmuramoyl-tripeptide--D-alanyl-D-alanine ligase [K01929; EC 6.3.2.10]
* mraY (AL573_05525): phospho-N-acetylmuramoyl-pentapeptide-transferase [K01000; EC 2.7.8.13]
* AL573_03445: UDP-diphospho-muramoylpentapeptide beta-N-acetylglucosaminyltransferase [K02563; EC 2.4.1.227]

The pathway described above: Vancomycin resistance - Rickettsia amblyommatis Ac37
KEGG pathway rab01502
Class: Human Diseases > Drug resistance: antimicrobial

Vancomycin (VCM) is a glycopeptide antibiotic agent that inhibits the synthesis of peptidolgycan in the production of bacterial cell walls. It is active in most Gram-positive bacteria and acts by binding to the D-Ala-D-Ala C-terminus of pentapeptide, thus blocking the addition of subunits to the peptidoglycan backbone. The resistance to VCM was first described among enterococci in the late 1980s in Europe. Subsequently, vancomycin-resistant enteococci (VRE) have been observed in many countries. The genes encoding resistance are carried on plasmids that can tranfer themselves from cell to cell and on tranponsons that can jump from plamids to the chromosome. Up to now, at least six resistance operon types are characterized, namely VanA, VanB, VanC, VanD, VanE and VanG. The VanA and VanB operons are detected on plasmids or in the chromosome, whereas the rest are found in the chromosome. In addition, Streptomyces, which is non-pathogenic, non-glycopeptide-producing actinomycete, also shows high-level resistance to VCM. In Streptomyces, novel genes (vanK and vanJ) are characterized with no counterparts found in the resistance clusters of pathogenic bacteria. The expression of vancomycin resistance pathway is induced by the VanS-VanR two component system, and D-Ala-D-Lac or D-Ala-D-Ser dipsipeptides are formed in place of D-Ala-D-Ala dipeptide. Thus, VCM cannot bind to pentadepsipeptide[D-Lac] or pentadepsipeptide[D-Ser]. The D-Ala-D-Lac variation shows high levels of resistance to VCM, especially in VanA type, wheras the D-Ala-D-Ser variation shows low levels of resistance. The modified pepidoglycan can interact with cross-linking enzymes (PBPs), thus cell wall is successfully formed.
